Triacylglycerol biosynthesis in Hanseniaspora guilliermondii

Class: Glycerolipid metabolism. Proteins placed by automatic annotation (unreviewed entries).

Member: diacylglycerol O-acyltransferase (EC 2.3.1.20). Genes: HGUI_02891 (A0A1L0B6J3)
  an acyl-CoA + a 1,2-diacyl-sn-glycerol = a triacyl-sn-glycerol + CoA [RHEA:10868]
